Polaribacter haliotis KCTC 52418
================================

Carbohydrate-active enzymes of this genome, by CAZy family (locus or protein name [GenBank protein]).
Taxonomy ID: 1888915
Lineage: cellular organisms; Bacteria; Pseudomonadati; FCB group; Bacteroidota/Chlorobiota group; Bacteroidota; Flavobacteriia; Flavobacteriales; Flavobacteriaceae; Polaribacter
Glycoside Hydrolases (GH) in 89 proteins; GlycosylTransferases (GT) in 47 proteins; Polysaccharide Lyases (PL) in 13 proteins; Carbohydrate Esterases (CE) in 4 proteins; Carbohydrate-Binding Modules (CBM) in 28 proteins

GH1
  H9I45_05865 [QOD61968.1]
GH2
  H9I45_05055 [QOD61817.1]
  H9I45_14200 [QOD60478.1]
  H9I45_13450 [QOD60337.1]
  H9I45_00435 [QOD62394.1]
  H9I45_05805 [QOD61956.1]
  H9I45_05795 [QOD61954.1]
GH3
  H9I45_09550 [QOD59606.1]
  H9I45_08110 (BglX) [QOD59340.1]
  H9I45_09075 (BglX) [QOD59518.1]
  H9I45_12855 (BglX) [QOD60223.1]
  H9I45_00735 (fragment) [QOD62399.1]
  H9I45_05850 (fragment) [QOD61965.1]
  H9I45_05885 [QOD61972.1]
  H9I45_15915 [QOD60803.1]
  H9I45_14675 [QOD60569.1]
GH5
  H9I45_05895 [QOD61974.1]
GH10
  H9I45_05915 [QOD61978.1]
GH13
  H9I45_11525 [QOD59974.1]
  H9I45_00050 [QOD60877.1]
  H9I45_13955 (PulA) [QOD60433.1]
  H9I45_00055 [QOD60878.1]
  H9I45_06585 [QOD62103.1]
  H9I45_00030 [QOD60873.1]
GH16
  H9I45_00090 [QOD60885.1]
GH17
  H9I45_00100 [QOD60887.1]
GH20
  H9I45_11005 [QOD59875.1]
  H9I45_14205 [QOD60479.1]
GH23
  H9I45_01690 [QOD61183.1]
GH23+CBM50+CBM50
  H9I45_11780 [QOD60022.1]
GH27
  H9I45_13365 [QOD60321.1]
GH28
  H9I45_12815 [QOD60215.1]
GH29
  H9I45_08750 [QOD62459.1]
  H9I45_08765 [QOD62460.1]
  H9I45_15575 [QOD60739.1]
  H9I45_08770 [QOD59463.1]
  H9I45_06005 [QOD61996.1]
  H9I45_14235 [QOD60485.1]
  H9I45_08760 [QOD59462.1]
  H9I45_14245 [QOD60487.1]
  H9I45_08775 [QOD59464.1]
GH30
  H9I45_00110 [QOD62388.1]
GH31
  H9I45_00045 [QOD60876.1]
  H9I45_06595 [QOD62105.1]
GH32
  H9I45_09490 [QOD59595.1]
GH35
  H9I45_15450 [QOD60714.1]
GH43
  H9I45_00415 [QOD60937.1]
GH53
  H9I45_05800 [QOD61955.1]
GH63
  H9I45_05045 [QOD61815.1]
  H9I45_15455 [QOD60715.1]
GH65
  H9I45_00025 [QOD60872.1]
GH73+CBM50
  H9I45_08055 [QOD62382.1]
GH88
  H9I45_15320 [QOD60689.1]
  H9I45_00440 [QOD60941.1]
  H9I45_07785 [QOD62331.1]
GH92
  H9I45_14170 [QOD60473.1]
  H9I45_14250 [QOD60488.1]
  H9I45_14195 [QOD60477.1]
  H9I45_16235 (fragment) [QOD60862.1]
  H9I45_01770 [QOD61199.1]
  H9I45_14240 [QOD60486.1]
GH94
  H9I45_00700 [QOD60989.1]
  H9I45_05875 [QOD61970.1]
GH95
  H9I45_04735 [QOD61756.1]
  H9I45_04750 [QOD61759.1]
GH97
  H9I45_00060 [QOD60879.1]
  H9I45_05035 [QOD61814.1]
  H9I45_05040 [QOD62429.1]
  H9I45_05050 [QOD61816.1]
GH105
  H9I45_12785 [QOD60210.1]
GH109
  H9I45_00315 [QOD60919.1]
  H9I45_07845 [QOD62343.1]
GH110
  H9I45_04740 [QOD61757.1]
  H9I45_15460 [QOD60716.1]
GH113
  H9I45_13685 [QOD60382.1]
GH117
  H9I45_13950 (fragment) [QOD60432.1]
GH123
  H9I45_14265 [QOD60490.1]
GH125
  H9I45_14255 [QOD60489.1]
GH130
  H9I45_14180 [QOD60475.1]
GH144
  H9I45_00740 [QOD60996.1]
  H9I45_00745 [QOD60997.1]
GH149
  H9I45_00095 [QOD60886.1]
GH154
  H9I45_15325 [QOD60690.1]
GH171
  H9I45_04450 [QOD61706.1]
GH194
  H9I45_00690 [QOD60987.1]
GT2
  H9I45_09900 [QOD59669.1]
  H9I45_03400 [QOD61509.1]
  H9I45_13660 [QOD60378.1]
  H9I45_16225 [QOD60860.1]
  H9I45_04670 [QOD61743.1]
  H9I45_13655 [QOD60377.1]
  H9I45_14145 [QOD60468.1]
  H9I45_03480 [QOD61525.1]
  H9I45_03355 [QOD61500.1]
  H9I45_03920 [QOD61606.1]
  H9I45_04705 [QOD61750.1]
  H9I45_06415 [QOD62076.1]
  H9I45_10515 [QOD59782.1]
  H9I45_11310 [QOD59932.1]
  H9I45_13395 [QOD60327.1]
GT4
  H9I45_06575 (GlgA) [QOD62101.1]
  H9I45_14720 [QOD60578.1]
  H9I45_02365 (BshA) [QOD61310.1]
  H9I45_03395 [QOD61508.1]
  H9I45_03390 [QOD61507.1]
  H9I45_06375 [QOD62068.1]
  H9I45_06410 [QOD62075.1]
  H9I45_09925 [QOD59674.1]
  H9I45_09940 [QOD59677.1]
  H9I45_14155 [QOD60470.1]
  H9I45_03365 [QOD61502.1]
  H9I45_09910 [QOD59671.1]
  H9I45_07555 [QOD62288.1]
  H9I45_09920 [QOD59673.1]
  H9I45_03380 [QOD61505.1]
  H9I45_13045 [QOD60260.1]
GT5
  H9I45_11345 [QOD59939.1]
GT11
  H9I45_04695 [QOD61748.1]
GT19
  H9I45_13525 (LpxB) [QOD60351.1]
GT25
  H9I45_04700 [QOD61749.1]
GT28
  H9I45_13900 (MurG) [QOD60422.1]
GT30
  H9I45_12410 [QOD60137.1]
GT51
  H9I45_11755 [QOD60017.1]
GT119
  H9I45_09170 [QOD59535.1]
  H9I45_13895 [QOD60421.1]
GT121
  H9I45_09930 [QOD59675.1]
GTnc
  H9I45_12920 (fragment) [QOD62503.1]
  H9I45_03455 [QOD61520.1]
  H9I45_09890 [QOD59667.1]
  H9I45_14725 [QOD60579.1]
  H9I45_03475 [QOD61524.1]
  H9I45_04405 [QOD61697.1]
PL6
  H9I45_00575 [QOD60965.1]
  H9I45_00420 [QOD60938.1]
  H9I45_00585 [QOD60967.1]
PL6+CBM32
  H9I45_10400 [QOD59761.1]
PL7
  H9I45_00460 [QOD60944.1]
  H9I45_00580 [QOD60966.1]
PL8
  H9I45_07800 [QOD62334.1]
PL10+CE8
  H9I45_12775 (PelA) [QOD60208.1]
PL12
  H9I45_06380 [QOD62069.1]
PL17
  H9I45_00595 [QOD60969.1]
PL29
  H9I45_00525 [QOD60957.1]
PL29+CBM100
  H9I45_07735 (PhCBM100) [QOD62321.1]
PL38
  H9I45_00430 [QOD60940.1]
CE11
  H9I45_03130 [QOD61458.1]
CE12
  H9I45_12770 [QOD60207.1]
CE14
  H9I45_03665 (Bshb1) [QOD61559.1]
CBM32
  H9I45_07840 [QOD62342.1]
  H9I45_08950 [QOD59495.1]
  H9I45_07865 [QOD62347.1]
CBM32+CBMnc
  H9I45_00695 [QOD60988.1]
CBM47
  H9I45_00145 [QOD60894.1]
CBM48+GH13
  H9I45_06590 (GlgB) [QOD62104.1]
CBM50
  H9I45_04480 [QOD61712.1]
  H9I45_12005 (LysM) [QOD60061.1]
CBM50+CBM50
  H9I45_06285 [QOD62050.1]
CBM85+GH10
  H9I45_05930 [QOD61981.1]
CBM96
  H9I45_05890 [QOD61973.1]
CBM98+CBM48+GH13
  H9I45_16260 [QOD60867.1]
CBM100
  H9I45_07815 [QOD62337.1]
  H9I45_07780 [QOD62330.1]
CBM102
  H9I45_00120 [QOD60889.1]
  H9I45_00715 [QOD60992.1]
CBM102+CBM102
  H9I45_00080 [QOD60883.1]
  H9I45_00730 [QOD60995.1]
CBM102+CBM102+CBM102+CBM102
  H9I45_00710 [QOD60991.1]
CBM102+GH16
  H9I45_02995 [QOD61434.1]
CBM103
  H9I45_00085 [QOD60884.1]
CBMnc
  H9I45_14185 [QOD62512.1]